Quorum sensing - Legionella waltersii
KEGG pathway lwa02024
Organism: Legionella waltersii (Prokaryotes > Bacteria > other Gammaproteobacteria > Legionella)
Projected from a reference pathway through KEGG orthologs, so not all of it need apply to this organism.
Class: Cellular Processes > Cellular community - prokaryotes

Interactions and regulation (reference wiring, genes placed by orthology)
* Key: -> activation, -| inhibition, => induced expression, =| repressed expression, --- binding, -+- dissociation, ..> indirect effect, -/- lost interaction, ... state change.
* qseC -> qseB (phosphorylation)
* SAMEA4504053_2858 [crp] => zur

Genes
* hfq (SAMEA4504053_0009): protein Hfq [K03666]
* lasB_1 (SAMEA4504053_0770): zinc metalloprotease [K01399; EC 3.4.24.26]
* lasB_2 (SAMEA4504053_1687): zinc metalloprotease [K01399; EC 3.4.24.26]
* aroF (SAMEA4504053_0508): phospho-2-dehydro-3-deoxyheptonate aldolase [K01626; EC 2.5.1.54]
* aroG (SAMEA4504053_2274): 3-deoxy-7-phosphoheptulonate synthase [K01626; EC 2.5.1.54]
* qseC (SAMEA4504053_1484): two-component system, OmpR family, sensor histidine kinase QseC [K07645; EC 2.7.13.3]
* qseB (SAMEA4504053_1485): DNA-binding response regulator in two-component regulatory system with QseC [K07666]
* gadC_1 (SAMEA4504053_0721): Amino acid transporter [K20265]
* gadC_2 (SAMEA4504053_1350): Glutamate/gamma-aminobutyrate antiporter [K20265]
* potE_2 (SAMEA4504053_1657): Amino acid transporter [K20265]
* virB_1 (SAMEA4504053_0823): protein LvhB11 [K20527; EC 7.4.2.8]
* virB_2 (SAMEA4504053_2621): protein LvhB11 [K20527; EC 7.4.2.8]
* SAMEA4504053_0824: Conjugative transfer protein TrbC [K20528]
* SAMEA4504053_2622: Conjugal transfer protein [K20528]
* trbD_1 (SAMEA4504053_0825): Conjugal transfer protein trbD [K20529]
* trbD_2 (SAMEA4504053_2623): Conjugal transfer protein trbD [K20529]
* trbE_1 (SAMEA4504053_0826): Conjugal transfer protein trbE precursor [K20530; EC 7.4.2.8]
* trbE_2 (SAMEA4504053_2624): Conjugal transfer protein trbE precursor [K20530; EC 7.4.2.8]
* trbJ_1 (SAMEA4504053_0831): Conjugal transfer protein trbJ precursor [K20266]
* trbJ_2 (SAMEA4504053_2628): Conjugal transfer protein trbJ precursor [K20266]
* trbL_1 (SAMEA4504053_0833): putative conjugal transfer protein trbL [K07344]
* trbL_2 (SAMEA4504053_2630): putative conjugal transfer protein trbL [K07344]
* trbF_1 (SAMEA4504053_0827): Conjugal transfer protein trbF [K20531]
* trbF_2 (SAMEA4504053_2625): Conjugal transfer protein trbF [K20531]
* SAMEA4504053_0828: Conjugative transfer protein TrbG [K20532]
* SAMEA4504053_2626: type IV secretion system protein VirB9 [K20532]
* SAMEA4504053_0829: Conjugative transfer protein TrbH [K20267]
* SAMEA4504053_0830: Conjugative transfer protein TrbI [K20533]
* SAMEA4504053_2627: Conjugative transfer protein TrbI [K20533]
* braC (SAMEA4504053_0693): Leucine-, isoleucine-, valine-, threonine-, and alanine-binding protein precursor [K01999]
* fadD (SAMEA4504053_1788): long-chain fatty-acid-CoA ligase [K01897; EC 6.2.1.3]
* fAA1 (SAMEA4504053_2219): long-chain fatty-acid-CoA ligase [K01897; EC 6.2.1.3]
* menE (SAMEA4504053_2434): acyl CoA ligase [K01897; EC 6.2.1.3]
* SAMEA4504053_2858: cNMP-binding protein [K10914]
* zur (SAMEA4504053_2755): transcriptional regulator np20, Fur family [K09823]
* ribD (SAMEA4504053_1400): riboflavin biosynthesis protein [K11752; EC 3.5.4.26, 1.1.1.193]
* ttgC (SAMEA4504053_0019): outer membrane efflux protein [K18139]
* oprM_1 (SAMEA4504053_0092): outer membrane efflux protein [K18139]
* hbpA (SAMEA4504053_2212): extracellular solute-binding protein [K02035]
* gsiC (SAMEA4504053_2211): peptide ABC transporter, permease protein [K02033]
* gsiD (SAMEA4504053_2210): peptide ABC transporter permease [K02034]
* gsiA (SAMEA4504053_1012): ABC dipeptide/oligopeptide/nickel transport, ATPase component [K02031, K02032]
* yidC (SAMEA4504053_3513): preprotein translocase YidC subunit [K03217]
* aprE (SAMEA4504053_2266): AprE, Subtilisin-like serine protease [K14645; EC 3.4.21.-]
* secG (SAMEA4504053_3291): protein-export membrane protein secG (preprotein translocase subunit) [K03075]
* secY (SAMEA4504053_0669): preprotein translocase, SecY subunit [K03076]
* yajC (SAMEA4504053_2245): SecYEG protein translocase auxillary subunit [K03210]
* secA (SAMEA4504053_1697): preprotein translocase, secretion protein SecA [K03070; EC 7.4.2.8]
* ftsY (SAMEA4504053_3175): cell division membrane protein FtsY [K03110]
* secB (SAMEA4504053_2543): preprotein translocase SecB subunit [K03071]
* ffh (SAMEA4504053_0717): signal recognition particle subunit SRP54 [K03106; EC 3.6.5.4]
